Tetrahydrofolate biosynthesis in Motilimonas pumila

Class: Cofactor biosynthesis. Proteins placed by automatic annotation (unreviewed entries).

Sub-pathway: 2-amino-4-hydroxy-6-hydroxymethyl-7,8-dihydropteridine diphosphate from 7,8-dihydroneopterin triphosphate
Step 3 of 4: dihydroneopterin aldolase (EC 4.1.2.25); 7,8-dihydroneopterin epimerase (EC 5.1.99.8). Genes: folB (D1Z90_17170, A0A418YAY6)
  7,8-dihydroneopterin = 6-hydroxymethyl-7,8-dihydropterin + glycolaldehyde [RHEA:10540]
  7,8-dihydroneopterin = 7,8-dihydromonapterin [RHEA:45328]

Sub-pathway: 7,8-dihydrofolate from 2-amino-4-hydroxy-6-hydroxymethyl-7,8-dihydropteridine diphosphate and 4-aminobenzoate
Step 1 of 2: dihydropteroate synthase (EC 2.5.1.15). Genes: folP (D1Z90_00830, A0A418YK18)
  (7,8-dihydropterin-6-yl)methyl diphosphate + 4-aminobenzoate = 7,8-dihydropteroate + diphosphate [RHEA:19949]
Step 2 of 2: tetrahydrofolate synthase (EC 6.3.2.17); dihydrofolate synthase (EC 6.3.2.12). Genes: D1Z90_09850 (A0A418YER7)
  (6S)-5,6,7,8-tetrahydrofolyl-(gamma-L-Glu)(n) + L-glutamate + ATP = (6S)-5,6,7,8-tetrahydrofolyl-(gamma-L-Glu)(n+1) + ADP + phosphate + H(+) [RHEA:10580]
  7,8-dihydropteroate + L-glutamate + ATP = 7,8-dihydrofolate + ADP + phosphate + H(+) [RHEA:23584]
  10-formyltetrahydrofolyl-(gamma-L-Glu)(n) + L-glutamate + ATP = 10-formyltetrahydrofolyl-(gamma-L-Glu)(n+1) + ADP + phosphate + H(+) [RHEA:51904]
  (6R)-5,10-methylenetetrahydrofolyl-(gamma-L-Glu)(n) + L-glutamate + ATP = (6R)-5,10-methylenetetrahydrofolyl-(gamma-L-Glu)(n+1) + ADP + phosphate + H(+) [RHEA:51912]

Sub-pathway: 5,6,7,8-tetrahydrofolate from 7,8-dihydrofolate
Step 1 of 1: dihydrofolate reductase (EC 1.5.1.3). Genes: D1Z90_18320 (A0A418YAC1)
  (6S)-5,6,7,8-tetrahydrofolate + NADP(+) = 7,8-dihydrofolate + NADPH + H(+) [RHEA:15009]

Not placed at a step:
Other members. Genes: folK (D1Z90_17175, A0A418YAS8), folK (D1Z90_14910, A0A418YC49)
